EMBL GEMs Aureimonas frigidaquae JCM 14755: Citric Acid Cycle
Organism: Aureimonas frigidaquae JCM 14755
9 reactions and 11 genes.
The model file names no subsystems; reactions are grouped by the subsystem or pathway that their identifiers have in BiGG, VMH, KEGG or MetaCyc, so a group may be only a fragment of its pathway.

1. Oxoglutarate dehydrogenase (dihydrolipoamide S-succinyltransferase), EC 2.3.1.61
   CoA + S Succinyldihydrolipoamide -> Succinyl-CoA + Dihydrolipoamide  (cytosol)
   Genes: WP_062226548.1 or WP_062227606.1

2. Succinyl-CoA synthetase (ADP-forming), EC 6.2.1.5
   ATP + CoA + Succinate <-> ADP + Phosphate + Succinyl-CoA  (cytosol)
   Genes: WP_062226550.1 and WP_062226551.1

3. Fumarase, EC 4.2.1.2
   Fumarate + H2O <-> L-Malate  (cytosol)
   Genes: WP_062229442.1

4. Malate dehydrogenase, EC 1.1.1.37
   L-Malate + NAD+ <-> H+ + NADH + Oxaloacetate  (cytosol)
   Genes: WP_062226552.1 or WP_083507642.1

5. Citrate synthase, EC 2.3.3.3
   Acetyl-CoA + H2O + Oxaloacetate -> Citrate + CoA + H+  (cytosol)
   Genes: WP_062226143.1 or WP_062228561.1

6. Aconitase, EC 4.2.1.3
   Citrate <-> Isocitrate  (cytosol)
   Genes: WP_062226903.1

7. Aconitase (half-reaction B, Isocitrate hydro-lyase), EC 4.2.1.3
   Cis-Aconitate + H2O <-> Isocitrate  (cytosol)
   Genes: WP_062226903.1

8. Isocitrate dehydrogenase (NADP), EC 1.1.1.42
   Isocitrate + NADP+ <-> 2-Oxoglutarate + CO2 + NADPH  (cytosol)
   Genes: WP_062229119.1

9. Aconitase (half-reaction A, Citrate hydro-lyase), EC 4.2.1.3
   Citrate <-> Cis-Aconitate + H2O  (cytosol)
   Genes: WP_062226903.1